A KEGG organism pathway
Organism: Staphylococcus piscifermentans (Prokaryotes > Bacteria > Bacilli > Staphylococcus)
Genes are placed on KEGG's reference pathway by orthology. The organism may not use every step.
Only part of this genome's gene assignments is listed here.

## Reactions
  (S)-3-Hydroxyhexadecanoyl-CoA <=> 3-Oxopalmitoyl-CoA. (S)-3-Hydroxyhexadecanoyl-CoA + NAD+ <=> 3-Oxopalmitoyl-CoA + NADH + H+ (R04737, EC 1.1.1.35). Catalysed by 3-hydroxyacyl-CoA dehydrogenase: SAMEA4384060_0074.
  3-Oxopalmitoyl-CoA <=> Tetradecanoyl-CoA + Acetyl-CoA. Tetradecanoyl-CoA + Acetyl-CoA <=> CoA + 3-Oxopalmitoyl-CoA (R03991, EC 2.3.1.16). Catalysed by acetyl-CoA acyltransferase: fadA (SAMEA4384060_0073).
  (S)-3-Hydroxytetradecanoyl-CoA <=> 3-Oxotetradecanoyl-CoA. (S)-3-Hydroxytetradecanoyl-CoA + NAD+ <=> 3-Oxotetradecanoyl-CoA + NADH (R04739, EC 1.1.1.35). Catalysed by 3-hydroxyacyl-CoA dehydrogenase: SAMEA4384060_0074.
  3-Oxotetradecanoyl-CoA <=> Lauroyl-CoA + Acetyl-CoA. Lauroyl-CoA + Acetyl-CoA <=> CoA + 3-Oxotetradecanoyl-CoA (R03858, EC 2.3.1.16). Catalysed by acetyl-CoA acyltransferase: fadA.
  (S)-3-Hydroxydodecanoyl-CoA <=> 3-Oxododecanoyl-CoA. (S)-3-Hydroxydodecanoyl-CoA + NAD+ <=> 3-Oxododecanoyl-CoA + NADH + H+ (R04741, EC 1.1.1.35). Catalysed by 3-hydroxyacyl-CoA dehydrogenase: SAMEA4384060_0074.
  3-Oxododecanoyl-CoA <=> Decanoyl-CoA + Acetyl-CoA. Decanoyl-CoA + Acetyl-CoA <=> CoA + 3-Oxododecanoyl-CoA (R04742, EC 2.3.1.16). Catalysed by acetyl-CoA acyltransferase: fadA.
  (S)-Hydroxydecanoyl-CoA <=> 3-Oxodecanoyl-CoA. (S)-Hydroxydecanoyl-CoA + NAD+ <=> 3-Oxodecanoyl-CoA + NADH + H+ (R04743, EC 1.1.1.35). Catalysed by 3-hydroxyacyl-CoA dehydrogenase: SAMEA4384060_0074.
  3-Oxodecanoyl-CoA <=> Octanoyl-CoA + Acetyl-CoA. Octanoyl-CoA + Acetyl-CoA <=> CoA + 3-Oxodecanoyl-CoA (R03778, EC 2.3.1.16). Catalysed by acetyl-CoA acyltransferase: fadA.
  (S)-3-Hydroxyoctanoyl-CoA <=> 3-Oxooctanoyl-CoA. (S)-3-Hydroxyoctanoyl-CoA + NAD+ <=> 3-Oxooctanoyl-CoA + NADH + H+ (R04745, EC 1.1.1.35). Catalysed by 3-hydroxyacyl-CoA dehydrogenase: SAMEA4384060_0074.
  3-Oxooctanoyl-CoA <=> Hexanoyl-CoA + Acetyl-CoA. Hexanoyl-CoA + Acetyl-CoA <=> CoA + 3-Oxooctanoyl-CoA (R04747, EC 2.3.1.16). Catalysed by acetyl-CoA acyltransferase: fadA.
  (S)-Hydroxyhexanoyl-CoA <=> 3-Oxohexanoyl-CoA. (S)-Hydroxyhexanoyl-CoA + NAD+ <=> 3-Oxohexanoyl-CoA + NADH + H+ (R04748, EC 1.1.1.35). Catalysed by 3-hydroxyacyl-CoA dehydrogenase: SAMEA4384060_0074.
  3-Oxohexanoyl-CoA <=> Butanoyl-CoA + Acetyl-CoA. Acetyl-CoA + Butanoyl-CoA <=> CoA + 3-Oxohexanoyl-CoA (R01177, EC 2.3.1.16, 2.3.1.9). Catalysed by acetyl-CoA C-acetyltransferase: vraB (SAMEA4384060_0461); acetyl-CoA acyltransferase: fadA.
  (S)-3-Hydroxybutanoyl-CoA <=> Acetoacetyl-CoA. (S)-3-Hydroxybutanoyl-CoA + NAD+ <=> Acetoacetyl-CoA + NADH + H+ (R01975, EC 1.1.1.35). Catalysed by 3-hydroxyacyl-CoA dehydrogenase: SAMEA4384060_0074.
  Acetoacetyl-CoA <=> Acetyl-CoA. 2 Acetyl-CoA <=> CoA + Acetoacetyl-CoA (R00238, EC 2.3.1.16, 2.3.1.9). Catalysed by acetyl-CoA C-acetyltransferase: vraB; acetyl-CoA acyltransferase: fadA.
  Hexadecanoic acid <=> Palmitoyl-CoA. ATP + Hexadecanoic acid + CoA <=> AMP + Palmitoyl-CoA + Diphosphate (R01280, EC 6.2.1.3). Catalysed by long-chain-fatty-acid---CoA ligase: fadE (SAMEA4384060_0076).
  Glutaryl-CoA => Crotonoyl-CoA. Glutaryl-CoA + FAD <=> FADH2 + Crotonoyl-CoA + CO2 (R02487, EC 1.3.8.6). Catalysed by glutaryl-CoA dehydrogenase: SAMEA4384060_0075.
  Primary alcohol <=> Aldehyde. Primary alcohol + NAD+ <=> Aldehyde + NADH + H+ (R00623, EC 1.1.1.1). Catalysed by S-(hydroxymethyl)glutathione dehydrogenase / alcohol dehydrogenase: fdhA (SAMEA4384060_1164); acetaldehyde dehydrogenase / alcohol dehydrogenase: adhE (SAMEA4384060_0411).
  Aldehyde <=> Fatty acid. Aldehyde + NAD+ + H2O <=> Fatty acid + NADH + H+ (R00631, EC 1.2.1.3). Catalysed by aldehyde dehydrogenase (NAD+): aldA (SAMEA4384060_0447).

Name of this pathway: Fatty acid degradation - Staphylococcus piscifermentans
KEGG pathway spic00071
Class: Metabolism > Lipid metabolism

## Modules complete in this genome
  beta-Oxidation, acyl-CoA synthesis (M00086)
